Heme biosynthesis in Halomicrobium mukohataei DSM 12286

Genome GCF_000023965.1 (Euryarchaeota); 8 of 14 orthologous groups present.

- GlnS, Glutamyl-tRNA synthetase (COG0008; EC 6.1.1.17): HMUK_RS12630 (WP_015763557.1, 579 aa)
  tRNA(Glu) + L-glutamate + ATP = L-glutamyl-tRNA(Glu) + AMP + diphosphate
- HemA, Glutamyl-tRNA reductase (COG0373; EC 1.2.1.70): HMUK_RS07695 (WP_015762570.1, 447 aa), HMUK_RS09470 (WP_015762930.1, 99 aa)
  (S)-4-amino-5-oxopentanoate + tRNA(Glu) + NADP(+) = L-glutamyl-tRNA(Glu) + NADPH + H(+)
- HemL, Glutamate-1-semialdehyde aminotransferase (COG0001; EC 5.4.3.8): HMUK_RS04345 (WP_015761890.1, 446 aa)
  (S)-4-amino-5-oxopentanoate = 5-aminolevulinate
- HemB, Delta-aminolevulinic acid dehydratase (porphobilinogen synthase) (COG0113; EC 4.2.1.24): HMUK_RS04400 (WP_015761901.1, 326 aa)
  2 5-aminolevulinate = porphobilinogen + 2 H2O + H(+)
- HemC, Porphobilinogen deaminase (COG0181; EC 2.5.1.61): HMUK_RS05275 (WP_015762078.1, 377 aa)
  4 porphobilinogen + H2O = hydroxymethylbilane + 4 NH4(+)
- HemD, Uroporphyrinogen-III synthase (COG1587; EC 4.2.1.75): HMUK_RS05265 (WP_015762076.1, 250 aa)
  hydroxymethylbilane = uroporphyrinogen III + H2O
- HemY, Protoporphyrinogen IX oxidase (COG1232; EC 1.3.3.4): HMUK_RS07840 (WP_015762600.1, 437 aa)
  protoporphyrinogen IX + 3 O2 = protoporphyrin IX + 3 H2O2
- CysG2, Siroheme synthase (precorrin-2 oxidase/ferrochelatase domain) (COG1648; EC 1.3.1.76): HMUK_RS07700 (WP_015762571.1, 215 aa)
  precorrin-2 + NAD(+) = sirohydrochlorin + NADH + 2 H(+)
Not found in this genome: HemE (COG0407), HemF (COG0408), HemN (COG0635), FldA (COG0716), HemJ (COG1981), HemH (COG0276)
